Metabolic network rhea_STAAN of Staphylococcus aureus (strain N315): one group of reactions.

- inorganic diphosphatase: diphosphate + H2O <=> H(+) + 2 phosphate [generic compartment 1]. Genes: SA1735
- XTP/dITP diphosphatase: diphosphate + dIMP + H(+) <=> dITP + H2O [generic compartment 1]. Genes: SA0998
- phosphoribosyl-ATP diphosphatase: diphosphate + H(+) + 1-(5-phospho-beta-D-ribosyl)-5'-AMP <=> 1-(5-phospho-beta-D-ribosyl)-ATP + H2O [generic compartment 1]. Genes: SA2464
- acylphosphatase: an acyl phosphate + H2O <=> a carboxylate + phosphate [generic compartment 1]. Genes: SA1236
- nucleoside-triphosphate phosphatase: a ribonucleoside 5'-triphosphate + H2O <=> a ribonucleoside 5'-diphosphate + phosphate [generic compartment 1]. Genes: SA1684
- nucleoside diphosphate phosphatase: a ribonucleoside 5'-diphosphate + H2O <=> a ribonucleoside 5'-phosphate + phosphate [generic compartment 1]. Genes: SA1684
- nucleoside diphosphate phosphatase: GMP + H(+) + phosphate <=> GDP + H2O [generic compartment 1]. Genes: SA1684
- GDP + H(+) + phosphate <=> GTP + H2O [generic compartment 1]. Genes: SA1684 or SA1413
- XTP/dITP diphosphatase: XTP + H2O <=> XMP + diphosphate + H(+) [generic compartment 1]. Genes: SA0998
- XTP/dITP diphosphatase: IMP + diphosphate + H(+) <=> ITP + H2O [generic compartment 1]. Genes: SA0998
- undecaprenyl-diphosphate phosphatase: di-trans,octa-cis-undecaprenyl diphosphate + H2O <=> di-trans,octa-cis-undecaprenyl phosphate + H(+) + phosphate [generic compartment 1]. Genes: SA0638
- nucleoside diphosphate phosphatase: ADP + H2O <=> AMP + H(+) + phosphate [generic compartment 1]. Genes: SA1684

Group: Hydrolases: acting on acid anhydrides (EC 3.6)
